Selenocysteinyl-tRNA(Sec) biosynthesis in Treponema maltophilum ATCC 51939

Class: Aminoacyl-tRNA biosynthesis. Proteins placed by automatic annotation (unreviewed entries).

Sub-pathway: L-seryl-tRNA(Sec) from L-serine and tRNA(Sec)
Step 1 of 1: serine--tRNA ligase (EC 6.1.1.11). Genes: serS (HMPREF9194_01286, S3L2E6)
  tRNA(Ser) + L-serine + ATP = L-seryl-tRNA(Ser) + AMP + diphosphate + H(+) [RHEA:12292]
  tRNA(Sec) + L-serine + ATP = L-seryl-tRNA(Sec) + AMP + diphosphate + H(+) [RHEA:42580]
